Trehalose biosynthesis in Marinactinospora thermotolerans DSM 45154

Class: Glycan biosynthesis. Proteins placed by automatic annotation (unreviewed entries).

Member: trehalose-phosphatase (EC 3.1.3.12). Genes: SAMN02745673_01191 (A0A1T4MXZ1)
  alpha,alpha-trehalose 6-phosphate + H2O = alpha,alpha-trehalose + phosphate [RHEA:23420]
Other members. Genes: SAMN02745673_04470 (A0A1T4T4L7)
